Gut microbiome atlas model msp_0342: Glycerophospholipid metabolism
Organism: Flavonifractor sp. 2789STDY5834931 / Clostridiales bacterium CCNA10 (metagenomic species pangenome msp_0342)
11 reactions.
The model file names no subsystems; reactions are grouped by the subsystem or pathway that their identifiers have in BiGG, VMH, KEGG or MetaCyc, so a group may be only a fragment of its pathway.

1. sn-Glycerol-3-phosphate:NAD+ 2-oxidoreductase, EC 1.1.1.8, 1.1.1.94, 1.1.1.261
   NADH + H+ + Glycerone-phosphate => NAD + Glycerol-3-phosphate  (cytosol)

2. CDPdiacylglycerol:sn-glycerol-3-phosphate 3-phosphatidyltransferase, EC 2.7.8.5
   Glycerol-3-phosphate + CDP-diacylglycerol => CMP + Phosphatidylglycerophosphate  (cytosol)

3. CDPglycerol phosphoglycerohydrolase, EC 3.6.1.16
   H2O + CDPglycerol => CMP + Glycerol-3-phosphate  (cytosol)

4. sn-Glycero-3-phosphocholine glycerophosphohydrolase, EC 3.1.4.2, 3.1.4.46
   H2O + Glycerophosphocholine => Glycerol-3-phosphate + Choline  (cytosol)

5. sn-Glycero-3-phosphoethanolamine glycerophosphohydrolase, EC 3.1.4.2, 3.1.4.46
   H2O + Glycerophosphoethanolamine => Glycerol-3-phosphate + Aminoethanol  (cytosol)

6. CTP:choline-phosphate cytidylyltransferase, EC 2.7.7.15
   CTP + Phosphocholine <=> PPi + CDPcholine  (cytosol)

7. CTP:phosphatidate cytidyltransferase, EC 2.7.7.41
   CTP + 1,2-diacyl-sn-glycerol 3-phosphate <=> PPi + CDP-diacylglycerol  (cytosol)

8. cardiolipin synthase, EC 2.7.8.-
   2 Phosphatidylglycerol <=> Glycerol + Cardiolipin  (cytosol)

9. S-Adenosyl-L-methionine:ethanolamine-phosphate N-methyltransferase, EC 2.1.1.103
   S-Adenosyl-L-methionine + Phosphoethanolamine => S-Adenosyl-homocysteine + H+ + N-Methylethanolamine phosphate  (cytosol)

10. S-Adenosyl-L-methionine:phosphodimethylethanolamine, EC 2.1.1.103
   S-Adenosyl-homocysteine + H+ + Phosphocholine => S-Adenosyl-L-methionine + Phosphodimethylethanolamine  (cytosol)

11. S-Adenosyl-L-methionine:methylethanolamine phosphate, EC 2.1.1.103
   S-Adenosyl-L-methionine + N-Methylethanolamine phosphate => S-Adenosyl-homocysteine + H+ + Phosphodimethylethanolamine  (cytosol)